Amino acid metabolism > biosynthesis > aspartate family > aspartate-derived amino acids > isoleucine > acetolactate synthase complex > regulatory subunit
Musa acuminata, MapMan bin assignment (PLAZA 5.0)

Identifier: 4.1.2.2.8.3.2
Parent bin: Amino acid metabolism > biosynthesis > aspartate family > aspartate-derived amino acids > isoleucine > acetolactate synthase complex

Genes assigned to this bin (2):
- Ma06_g14010
- Ma06_g30380
